A KEGG organism pathway
Organism: Macrotis lagotis (bilby) (Eukaryotes > Animals > Mammals > other Metatheria)
Projected from a reference pathway through KEGG orthologs, so not all of it need apply to this organism.
Only part of this genome's gene assignments is listed here.

## Interactions and regulation (reference wiring, genes placed by orthology)
  RORA group (RORA, RORB, RORC, 141501020 [NR1F2]) is linked to NFIL3, BMAL1 and CRY1/CRY2 (relation type not given).
  CREB1 is linked to PER1/PER2/PER3 (relation type not given).
  NR1D1/NR1D2 is linked to NFIL3, BMAL1 and CRY1/CRY2 (relation type not given).
  NFIL3 is linked to RORA group, NR1D1/NR1D2 and PER1/PER2/PER3 (relation type not given).
  BHLHE40 is linked to BMAL1 (relation type not given).
  DBP is linked to RORA group, NR1D1/NR1D2 and PER1/PER2/PER3 (relation type not given).
  The complex of CRY1/CRY2 + PER2 + CSNK1D/CSNK1E is linked to the complex of BMAL1 + CLOCK/NPAS2 (relation type not given).
  The complex of BMAL1 + CLOCK/NPAS2 is linked to CRY1/CRY2, PER1/PER2/PER3, BHLHE40, DBP and NR1D1/NR1D2 (relation type not given).
  CSNK1D/CSNK1E is linked to PER1/PER2/PER3 (relation type not given).
  The complex of RBX1/CUL1/SKP1 + FBXW11/BTRC is linked to PER1/PER2/PER3 (relation type not given).
  RBX1/CUL1/SKP1 is linked to CRY1/CRY2 (relation type not given).
  The complex of RBX1/CUL1/SKP1 + FBXL3 is linked to CRY1/CRY2 (relation type not given).
  PRKAA1 group (PRKAA1, PRKAA2, PRKAB2, PRKAB1, PRKAG3, PRKAG2, PRKAG1) is linked to CRY1/CRY2 (relation type not given).

## Genes
  CLOCK (141517921): circadian locomoter output cycles kaput protein [K02223; EC 2.3.1.48]
  CRY1 (141515317): cryptochrome [K02295]
  CRY2 (141518488): cryptochrome [K02295]
  BMAL1 (141518370): aryl hydrocarbon receptor nuclear translocator-like protein 1 [K02296]
  PER2 (141489061): period circadian protein 2 [K02633]
  SKP1 (141506627): S-phase kinase-associated protein 1 [K03094]
  CUL1 (141492791): cullin 1 [K03347]
  FBXW11 (141506027): F-box and WD-40 domain protein 1/11 [K03362]
  BTRC (141521370): F-box and WD-40 domain protein 1/11 [K03362]
  NR1D1 (141513815): nuclear receptor subfamily 1 group D member 1 [K03728]
  BHLHE40 (141496289): class B basic helix-loop-helix protein 2 [K03729]
  RBX1 (141515442): E3 ubiquitin-protein ligase RBX1 [K03868; EC 2.3.2.32]
  CREB1 (141491015): cyclic AMP-responsive element-binding protein 1 [K05870]
  PRKAA1 (141501698): 5'-AMP-activated protein kinase, catalytic alpha subunit [K07198; EC 2.7.11.31]
  PRKAA2 (141512417): 5'-AMP-activated protein kinase, catalytic alpha subunit [K07198; EC 2.7.11.31]
  PRKAB2 (141488494): 5'-AMP-activated protein kinase, regulatory beta subunit [K07199]
  PRKAB1 (141501719): 5'-AMP-activated protein kinase, regulatory beta subunit [K07199]
  PRKAG3 (141490928): 5'-AMP-activated protein kinase, regulatory gamma subunit [K07200]
  PRKAG2 (141492702): 5'-AMP-activated protein kinase, regulatory gamma subunit [K07200]
  PRKAG1 (141514872): 5'-AMP-activated protein kinase, regulatory gamma subunit [K07200]
  NR1D2 (141494474): nuclear receptor subfamily 1 group D member 2 [K08531]
  RORA (141521585): RAR-related orphan receptor alpha [K08532]
  141501020: RAR-related orphan receptor beta [K08533]
  RORB (141503319): RAR-related orphan receptor beta [K08533]
  RORC (141488623): RAR-related orphan receptor gamma [K08534]
  CSNK1D (141514210): casein kinase 1, delta [K08959; EC 2.7.11.1]
  CSNK1E (141515400): casein kinase 1, epsilon [K08960; EC 2.7.11.1]
  NPAS2 (141506748): neuronal PAS domain-containing protein 2 [K09026]
  DBP (141509924): albumin D box-binding protein [K09056]
  NFIL3 (141502071): nuclear factor, interleukin 3 regulated [K09059]
  FBXL3 (141491180): F-box and leucine-rich repeat protein 3 [K10269]
  PER1 (141514603): period circadian protein 1 [K21944]
  PER3 (141509207): period circadian protein 3 [K21945]

The pathway described above: Circadian rhythm - Macrotis lagotis (bilby)
KEGG pathway mlao04710
Class: Organismal Systems > Environmental adaptation
